Adenosylcobalamin biosynthesis in Hymenobacter lapidiphilus

Class: Cofactor biosynthesis. Proteins placed by automatic annotation (unreviewed entries).

Sub-pathway: adenosylcobalamin from cob(II)yrinate a,c-diamide
Step 2 of 7: corrinoid adenosyltransferase (EC 2.5.1.17). Genes: HW554_01705 (A0A7Y7U452)
  2 cob(II)yrinate a,c diamide + reduced [electron-transfer flavoprotein] + 2 ATP = 2 adenosylcob(III)yrinate a,c-diamide + 2 triphosphate + oxidized [electron-transfer flavoprotein] + 3 H(+) [RHEA:11528]
  2 cob(II)alamin + reduced [electron-transfer flavoprotein] + 2 ATP = 2 adenosylcob(III)alamin + 2 triphosphate + oxidized [electron-transfer flavoprotein] + 3 H(+) [RHEA:28671]
